Pathway: Hedgehog signaling pathway - fly - Electrophorus electricus (electric eel)
KEGG pathway eee04341
Organism: Electrophorus electricus (electric eel) (Eukaryotes > Animals > Fishes > Gymnotiformes)
Derived from the reference map by orthology, which does not show that the pathway is active here.
Class: Environmental Information Processing > Signal transduction

Interactions and regulation (reference wiring, genes placed by orthology):
  Key: -> activation, -| inhibition, => induced expression, =| repressed expression, --- binding, -+- dissociation, ..> indirect effect, -/- lost interaction, ... state change.
  ptch1 -| smo
  smurf1/smurf2 -> ptch1
  stk36 -| sufu
  grk6/grk5/113591386 [GRK4_5_6] -> smo (phosphorylation)
  prkacba group (prkacba, prkacaa, prkacbb, prkacab) -> smo (phosphorylation)
  csnk1a1 group (csnk1a1, csnk1g1, csnk1g2a, csnk1g2b, csnk1e, 113571810 [CSNK1G], 113591705 [CSNK1E]) -> smo (phosphorylation)

Genes:
  gsk3ba (113578561): glycogen synthase kinase-3 beta isoform X1 [K03083; EC 2.7.11.26]
  skp1 (113578037): S-phase kinase-associated protein 1 [K03094]
  cul1a (113584345): cullin-1 [K03347]
  fbxw11a (113575584): F-box/WD repeat-containing protein 11 isoform X1 [K03362]
  fbxw11b (113590515): F-box/WD repeat-containing protein 11-like [K03362]
  rbx1 (113583718): E3 ubiquitin-protein ligase RBX1 [K03868; EC 2.3.2.32]
  cul3b (113590280): LOW QUALITY PROTEIN: cullin-3 [K03869]
  113592334: cullin-3-B-like [K03869]
  prkacba (113581910): cAMP-dependent protein kinase catalytic subunit beta isoform X1 [K04345; EC 2.7.11.11]
  prkacaa (113587857): cAMP-dependent protein kinase catalytic subunit alpha isoform X1 [K04345; EC 2.7.11.11]
  prkacbb (113591278): cAMP-dependent protein kinase catalytic subunit beta isoform X1 [K04345; EC 2.7.11.11]
  prkacab (113592026): cAMP-dependent protein kinase catalytic subunit alpha-like [K04345; EC 2.7.11.11]
  bmp4 (113572633): bone morphogenetic protein 4 [K04662]
  smurf1 (113570666): E3 ubiquitin-protein ligase SMURF1 isoform X1 [K04678; EC 2.3.2.26]
  smurf2 (113575189): E3 ubiquitin-protein ligase SMURF2 isoform X1 [K04678; EC 2.3.2.26]
  smurf2 (113583267): LOW QUALITY PROTEIN: E3 ubiquitin-protein ligase SMURF2 [K04678; EC 2.3.2.26]
  ptch1 (113591305): patched 1 [K06225]
  smo (113584612): smoothened homolog [K06226]
  stk36 (113570263): serine/threonine-protein kinase 36 [K06228; EC 2.7.11.1]
  sufu (113585841): suppressor of fused homolog isoform X1 [K06229]
  grk6 (113571255): G protein-coupled receptor kinase 6 isoform X1 [K08291; EC 2.7.11.16]
  grk5 (113584115): G protein-coupled receptor kinase 5-like [K08291; EC 2.7.11.16]
  113591386: G protein-coupled receptor kinase 5-like isoform X1 [K08291; EC 2.7.11.16]
  csnk1a1 (113590580): casein kinase I isoform X1 [K08957; EC 2.7.11.1]
  113571810: casein kinase I-like isoform X1 [K08958; EC 2.7.11.1]
  csnk1g1 (113578727): casein kinase I isoform X1 [K08958; EC 2.7.11.1]
  csnk1g2a (113588153): casein kinase I isoform X1 [K08958; EC 2.7.11.1]
  csnk1g2b (113590022): casein kinase I-like [K08958; EC 2.7.11.1]
  csnk1e (113574809): casein kinase I-like [K08960; EC 2.7.11.1]
  113591705: casein kinase I-like isoform X1 [K08960; EC 2.7.11.1]
  spop (113569868): speckle-type POZ protein [K10523]
  spoplb (113582532): speckle-type POZ protein-like B [K10523]
  spopla (113584978): speckle-type POZ protein-like A isoform X1 [K10523]
  hhat (113568015): protein-cysteine N-palmitoyltransferase HHAT [K24678; EC 2.3.1.-]
  disp1 (113571621): protein dispatched homolog 1 [K24680]
